A KEGG organism pathway
Organism: Amycolatopsis carbonis (Prokaryotes > Bacteria > Actinomycetota > Amycolatopsis)
Genes are placed on KEGG's reference pathway by orthology. The organism may not use every step.

Reaction sequence 1
Step 1: Ammonia => L-Glutamine. ATP + L-Glutamate + Ammonia <=> ADP + Orthophosphate + L-Glutamine (R00253, EC 6.3.1.2). Catalysed by glutamine synthetase: glnA (QRX50_01410), glnA (QRX50_01475), QRX50_18650, glnA (QRX50_37255), QRX50_43505, QRX50_44060, QRX50_45530, QRX50_47630.
Step 2: L-Glutamine => Carbamoyl phosphate. 2 ATP + L-Glutamine + HCO3- + H2O <=> 2 ADP + Orthophosphate + L-Glutamate + Carbamoyl phosphate (R00575, EC 6.3.5.5). Catalysed by carbamoyl-phosphate synthase large subunit: carB (QRX50_43205); carbamoyl-phosphate synthase small subunit: carA (QRX50_43210).
Step 3: Carbamoyl phosphate => L-Citrulline. Carbamoyl phosphate + L-Ornithine <=> Orthophosphate + L-Citrulline (R01398, EC 2.1.3.3). Catalysed by ornithine carbamoyltransferase: argF (QRX50_27535).
Step 4: L-Citrulline => N-(L-Arginino)succinate. ATP + L-Citrulline + L-Aspartate <=> AMP + Diphosphate + N-(L-Arginino)succinate (R01954, EC 6.3.4.5). Catalysed by argininosuccinate synthase: argG (QRX50_14545), QRX50_27545.
Step 5: N-(L-Arginino)succinate => L-Arginine. N-(L-Arginino)succinate <=> Fumarate + L-Arginine (R01086, EC 4.3.2.1). Catalysed by argininosuccinate lyase: argH (QRX50_27550).
Step 6: L-Arginine => CO2 + Ammonia. L-Arginine + 2 H2O <=> L-Ornithine + CO2 + 2 Ammonia (R13308, EC 3.5.3.27). Catalysed by arginine dihydrolase: QRX50_04690.

Reaction sequence 2
Step 1: L-Glutamate => N-Acetyl-L-glutamate. Acetyl-CoA + L-Glutamate <=> CoA + N-Acetyl-L-glutamate (R00259, EC 2.3.1.1). Catalysed by amino-acid N-acetyltransferase: QRX50_25340; glutamate N-acetyltransferase / amino-acid N-acetyltransferase: argJ (QRX50_27520); N-acetylglutamate synthase: QRX50_02410.
Step 2: N-Acetyl-L-glutamate => N-Acetyl-L-glutamate 5-phosphate. ATP + N-Acetyl-L-glutamate <=> ADP + N-Acetyl-L-glutamate 5-phosphate (R02649, EC 2.7.2.8). Catalysed by acetylglutamate kinase: argB (QRX50_27525).
Step 3: N-Acetyl-L-glutamate 5-phosphate => N-Acetyl-L-glutamate 5-semialdehyde. N-Acetyl-L-glutamate 5-semialdehyde + Orthophosphate + NADP+ <=> N-Acetyl-L-glutamate 5-phosphate + NADPH + H+ (R03443, EC 1.2.1.38). Catalysed by N-acetyl-gamma-glutamyl-phosphate reductase: argC (QRX50_27515).
Step 4: N-Acetyl-L-glutamate 5-semialdehyde => N-Acetylornithine. N-Acetylornithine + 2-Oxoglutarate <=> N-Acetyl-L-glutamate 5-semialdehyde + L-Glutamate (R02283, EC 2.6.1.11). Catalysed by acetylornithine/N-succinyldiaminopimelate aminotransferase: QRX50_27530.
Step 5: N-Acetylornithine <=> L-Ornithine. N-Acetylornithine + L-Glutamate <=> L-Ornithine + N-Acetyl-L-glutamate (R02282, EC 2.3.1.35). Catalysed by glutamate N-acetyltransferase / amino-acid N-acetyltransferase: argJ.

Further reactions
L-Arginine => L-Ornithine + Urea. L-Arginine + H2O <=> L-Ornithine + Urea (R00551, EC 3.5.3.1). Catalysed by arginase: QRX50_47735.
L-Glutamate <=> Ammonia. L-Glutamate + NAD+ + H2O <=> 2-Oxoglutarate + Ammonia + NADH + H+ (R00243, EC 1.4.1.2, 1.4.1.3). Catalysed by glutamate dehydrogenase (NAD(P)+): QRX50_19025, QRX50_32125; glutamate dehydrogenase: QRX50_21585.
L-Glutamate <=> Ammonia. L-Glutamate + NADP+ + H2O <=> 2-Oxoglutarate + Ammonia + NADPH + H+ (R00248, EC 1.4.1.3). Catalysed by glutamate dehydrogenase (NAD(P)+): QRX50_19025, QRX50_32125.
L-Arginine <=> L-Citrulline. L-Arginine + H2O <=> L-Citrulline + Ammonia (R00552, EC 3.5.3.6). Catalysed by arginine deiminase: QRX50_07330.
L-Arginine <=> L-Citrulline. 2 L-Arginine + 3 Reduced flavodoxin + 4 Oxygen <=> 2 L-Citrulline + 2 Nitric oxide + 3 Oxidized flavodoxin + 4 H2O (R11711, EC 1.14.14.47). Catalysed by nitric-oxide synthase, bacterial: QRX50_41980.
L-Glutamine => Ammonia. L-Glutamine + H2O <=> L-Glutamate + Ammonia (R00256, EC 3.5.1.2, 6.3.5.5). Catalysed by glutaminase: QRX50_26250; carbamoyl-phosphate synthase large subunit: carB; carbamoyl-phosphate synthase small subunit: carA; phosphoribosylformylglycinamidine synthase subunit PurQ / glutaminase: purQ (QRX50_09880).
Urea <=> Urea-1-carboxylate. ATP + Urea + HCO3- <=> ADP + Orthophosphate + Urea-1-carboxylate (R00774, EC 6.3.4.6). Catalysed by urea/guanidine carboxylase: uca (QRX50_43795).
Urea-1-carboxylate => CO2. Urea-1-carboxylate + H2O <=> 2 CO2 + 2 Ammonia (R00005, EC 3.5.1.54). Catalysed by allophanate hydrolase: atzF (QRX50_25385), QRX50_43800.
Urea => Ammonia + HCO3-. Urea + 2 H2O <=> HCO3- + 2 Ammonia (R13420, EC 3.5.1.5). Catalysed by urease subunit alpha: QRX50_12720, ureC (QRX50_34535); urease subunit beta: QRX50_12715, QRX50_34540; urease subunit gamma: QRX50_12710, QRX50_34545.

The pathway described above: Arginine biosynthesis - Amycolatopsis carbonis
KEGG pathway acab00220
Class: Metabolism > Amino acid metabolism

Modules complete in this genome
Ornithine biosynthesis, glutamate => ornithine (M00028)
Arginine biosynthesis, ornithine => arginine (M00844)
Ornithine-ammonia cycle (M00978)
